Folate biosynthesis in Lichenicola cladoniae PAMC 26569

Genome GCF_013201075.1 (Alphaproteobacteria); 5 of 9 orthologous groups present.

- FolE, GTP cyclohydrolase I (COG0302; EC 3.5.4.16): HN018_RS19650 (WP_171833633.1, 206 aa)
  GTP + H2O = 7,8-dihydroneopterin 3'-triphosphate + formate + H(+)
- FolB, Dihydroneopterin aldolase (COG1539; EC 4.1.2.25): HN018_RS04845 (WP_171834450.1, 131 aa)
  7,8-dihydroneopterin = 6-hydroxymethyl-7,8-dihydropterin + glycolaldehyde
- FolK, 7,8-dihydro-6-hydroxymethylpterin-pyrophosphokinase (COG0801; EC 2.7.6.3): HN018_RS09830 (WP_171834145.1, 178 aa)
  6-hydroxymethyl-7,8-dihydropterin + ATP = (7,8-dihydropterin-6-yl)methyl diphosphate + AMP + H(+)
- FolP, Dihydropteroate synthase (COG0294; EC 2.5.1.15): HN018_RS08290 (WP_171836048.1, 339 aa)
  (7,8-dihydropterin-6-yl)methyl diphosphate + 4-aminobenzoate = 7,8-dihydropteroate + diphosphate
- FolC, Folylpolyglutamate synthase/Dihydrofolate synthase (COG0285; EC 6.3.2.12;EC 6.3.2.17): HN018_RS21280 (WP_171836933.1, 434 aa)
  7,8-dihydropteroate + L-glutamate + ATP = 7,8-dihydrofolate + ADP + phosphate + H(+); (6S)-5,6,7,8-tetrahydrofolyl-(gamma-L-Glu)(n) + L-glutamate + ATP = (6S)-5,6,7,8-tetrahydrofolyl-(gamma-L-Glu)(n+1) + ADP + phosphate + H(+)
Not found in this genome: FolE2 (COG1469), NIF3 (COG0327), PhoA (COG1785), FolA (COG0262)
